One subsystem of EMBL GEMs Rosenbergiella nectarea 8N4, a genome-scale metabolic model of Rosenbergiella nectarea 8N4: 171 reactions and 19 genes (part 1 of 2).
The model file names no subsystems; reactions are grouped by the subsystem or pathway that their identifiers have in BiGG, VMH, KEGG or MetaCyc, so a group may be only a fragment of its pathway.

1. Acyl-(acyl carrier protein):phosphate acyltransferase (C12:0)
   Dodecanoyl-ACP (n-C12:0ACP) + H+ + Phosphate -> Acyl carrier protein + Dodecanoly-phosphate (n-C12:0)  (cytosol)
   Genes: WP_028685983.1 and WP_092677763.1

2. Acyl-phosphate:glycerol-3-phosphate acyltransferase (C12:0)
   Dodecanoly-phosphate (n-C12:0) + Glycerol 3-phosphate -> 1-dodecanoyl-sn-glycerol 3-phosphate + H+ + Phosphate  (cytosol)
   Genes: WP_092673049.1

3. 1-tetradecanoyl-sn-glycerol 3-phosphate O-acyltransferase (n-C12:0), EC 2.3.1.51
   1-dodecanoyl-sn-glycerol 3-phosphate + Dodecanoyl-ACP (n-C12:0ACP) -> Acyl carrier protein + 1,2-didodecanoyl-sn-glycerol 3-phosphate  (cytosol)
   Genes: WP_092673447.1

4. CDP-diacylglycerol synthetase (n-C12:0), EC 2.7.7.41
   CTP + H+ + 1,2-didodecanoyl-sn-glycerol 3-phosphate -> CDP-1,2-didodecanoylglycerol + Diphosphate  (cytosol)
   Genes: WP_092672326.1

5. CDP-Diacylglycerol pyrophostatase (n-C12:0), EC 3.6.1.26
   CDP-1,2-didodecanoylglycerol + H2O -> CMP + 2 H+ + 1,2-didodecanoyl-sn-glycerol 3-phosphate  (cytosol)
   Genes: WP_092677052.1

6. Phosphatidate phosphatase (n-C12:0)
   H2O + 1,2-didodecanoyl-sn-glycerol 3-phosphate -> 1,2-Diacyl-sn-glycerol (didodecanoyl, n-C12:0) + Phosphate  (cytosol)
   Genes: WP_092673505.1

7. Diacylglycerol kinase (n-C12:0)
   1,2-Diacyl-sn-glycerol (didodecanoyl, n-C12:0) + ATP -> ADP + H+ + 1,2-didodecanoyl-sn-glycerol 3-phosphate  (cytosol)
   Genes: WP_092678286.1

8. Phosphatidylglycerol synthase (n-C12:0), EC 2.7.8.5
   CDP-1,2-didodecanoylglycerol + Glycerol 3-phosphate -> CMP + H+ + Phosphatidylglycerophosphate (didodecanoyl, n-C12:0)  (cytosol)
   Genes: WP_092674764.1

9. Phosphatidylglycerol phosphate phosphatase (n-C14:0), EC 3.1.3.27
   H2O + Phosphatidylglycerophosphate (didodecanoyl, n-C12:0) -> Phosphatidylglycerol (didodecanoyl, n-C12:0) + Phosphate  (cytosol)
   Genes: WP_092673505.1

10. Phosphatidylserine syntase (n-C12:0), EC 2.7.8.8
   CDP-1,2-didodecanoylglycerol + L-Serine -> CMP + H+ + Phosphatidylserine (didodecanoyl, n-C12:0)  (cytosol)
   Genes: WP_092678189.1

11. Phosphatidylserine decarboxylase (n-C12:0), EC 4.1.1.65
   H+ + Phosphatidylserine (didodecanoyl, n-C12:0) -> CO2 + Phosphatidylethanolamine (didodecanoyl, n-C12:0)  (cytosol)
   Genes: WP_092671728.1

12. Acyl-(acyl carrier protein):phosphate acyltransferase (C14:0)
   H+ + Myristoyl-ACP (n-C14:0ACP) + Phosphate -> Acyl carrier protein + Tetradecanoyl-phosphate (n-C14:0)  (cytosol)
   Genes: WP_028685983.1 and WP_092677763.1

13. Acyl-phosphate:glycerol-3-phosphate acyltransferase (C14:0)
   Glycerol 3-phosphate + Tetradecanoyl-phosphate (n-C14:0) -> 1-tetradecanoyl-sn-glycerol 3-phosphate + H+ + Phosphate  (cytosol)
   Genes: WP_092673049.1

14. 1-tetradecanoyl-sn-glycerol 3-phosphate O-acyltransferase (n-C14:0), EC 2.3.1.51
   1-tetradecanoyl-sn-glycerol 3-phosphate + Myristoyl-ACP (n-C14:0ACP) -> Acyl carrier protein + 1,2-ditetradecanoyl-sn-glycerol 3-phosphate  (cytosol)
   Genes: WP_092673447.1

15. CDP-diacylglycerol synthetase (n-C14:0), EC 2.7.7.41
   CTP + H+ + 1,2-ditetradecanoyl-sn-glycerol 3-phosphate -> CDP-1,2-ditetradecanoylglycerol + Diphosphate  (cytosol)
   Genes: WP_092672326.1

16. CDP-Diacylglycerol pyrophostatase (n-C14:0), EC 3.6.1.26
   CDP-1,2-ditetradecanoylglycerol + H2O -> CMP + 2 H+ + 1,2-ditetradecanoyl-sn-glycerol 3-phosphate  (cytosol)
   Genes: WP_092677052.1

17. Phosphatidate phosphatase (n-C14:0)
   H2O + 1,2-ditetradecanoyl-sn-glycerol 3-phosphate -> 1,2-Diacyl-sn-glycerol (ditetradecanoyl, n-C14:0) + Phosphate  (cytosol)
   Genes: WP_092673505.1

18. Diacylglycerol kinase (n-C14:0)
   1,2-Diacyl-sn-glycerol (ditetradecanoyl, n-C14:0) + ATP -> ADP + H+ + 1,2-ditetradecanoyl-sn-glycerol 3-phosphate  (cytosol)
   Genes: WP_092678286.1

19. Phosphatidylglycerol synthase (n-C14:0)
   CDP-1,2-ditetradecanoylglycerol + Glycerol 3-phosphate -> CMP + H+ + Phosphatidylglycerophosphate (ditetradecanoyl, n-C14:0)  (cytosol)
   Genes: WP_092674764.1

20. Phosphatidylglycerol phosphate phosphatase (n-C14:0)
   H2O + Phosphatidylglycerophosphate (ditetradecanoyl, n-C14:0) -> Phosphatidylglycerol (ditetradecanoyl, n-C14:0) + Phosphate  (cytosol)
   Genes: WP_092673505.1

21. Phosphatidylserine syntase (n-C14:0)
   CDP-1,2-ditetradecanoylglycerol + L-Serine -> CMP + H+ + Phosphatidylserine (ditetradecanoyl, n-C14:0)  (cytosol)
   Genes: WP_092678189.1

22. Phosphatidylserine decarboxylase (n-C14:0)
   H+ + Phosphatidylserine (ditetradecanoyl, n-C14:0) -> CO2 + Phosphatidylethanolamine (ditetradecanoyl, n-C14:0)  (cytosol)
   Genes: WP_092671728.1

23. Acyl-(acyl carrier protein):phosphate acyltransferase (C14:1)
   H+ + Phosphate + Cis-tetradec-7-enoyl-[acyl-carrier protein] (n-C14:1) -> Acyl carrier protein + Tetradecanoyl-phosphate (n-C14:1)  (cytosol)
   Genes: WP_028685983.1 and WP_092677763.1

24. Acyl-phosphate:glycerol-3-phosphate acyltransferase (C14:1)
   Glycerol 3-phosphate + Tetradecanoyl-phosphate (n-C14:1) -> 1-tetradec-7-enoyl-sn-glycerol 3-phosphate + H+ + Phosphate  (cytosol)
   Genes: WP_092673049.1

25. 1-tetradec-7-enoyl-sn-glycerol 3-phosphate O-acyltransferase (n-C14:1), EC 2.3.1.51
   1-tetradec-7-enoyl-sn-glycerol 3-phosphate + Cis-tetradec-7-enoyl-[acyl-carrier protein] (n-C14:1) -> Acyl carrier protein + 1,2-ditetradec-7-enoyl-sn-glycerol 3-phosphate  (cytosol)
   Genes: WP_092673447.1

26. CDP-diacylglycerol synthetase (n-C14:1), EC 2.7.7.41
   CTP + H+ + 1,2-ditetradec-7-enoyl-sn-glycerol 3-phosphate -> CDP-1,2-ditetradec-7-enoylglycerol + Diphosphate  (cytosol)
   Genes: WP_092672326.1

27. CDP-Diacylglycerol pyrophostatase (n-C14:1), EC 3.6.1.26
   CDP-1,2-ditetradec-7-enoylglycerol + H2O -> CMP + 2 H+ + 1,2-ditetradec-7-enoyl-sn-glycerol 3-phosphate  (cytosol)
   Genes: WP_092677052.1

28. Phosphatidate phosphatase (n-C14:1)
   H2O + 1,2-ditetradec-7-enoyl-sn-glycerol 3-phosphate -> 1,2-Diacyl-sn-glycerol (ditetradec-7-enoyl, n-C14:1) + Phosphate  (cytosol)
   Genes: WP_092673505.1

29. Diacylglycerol kinase (n-C14:1)
   1,2-Diacyl-sn-glycerol (ditetradec-7-enoyl, n-C14:1) + ATP -> ADP + H+ + 1,2-ditetradec-7-enoyl-sn-glycerol 3-phosphate  (cytosol)
   Genes: WP_092678286.1

30. Phosphatidylglycerol synthase (n-C14:1)
   CDP-1,2-ditetradec-7-enoylglycerol + Glycerol 3-phosphate -> CMP + H+ + Phosphatidylglycerophosphate (ditetradec-7-enoyl, n-C14:1)  (cytosol)
   Genes: WP_092674764.1

31. Phosphatidylglycerol phosphate phosphatase (n-C14:1)
   H2O + Phosphatidylglycerophosphate (ditetradec-7-enoyl, n-C14:1) -> Phosphatidylglycerol (ditetradec-7-enoyl, n-C14:1) + Phosphate  (cytosol)
   Genes: WP_092673505.1

32. Phosphatidylserine syntase (n-C14:1)
   CDP-1,2-ditetradec-7-enoylglycerol + L-Serine -> CMP + H+ + Phosphatidylserine (ditetradec-7-enoyl, n-C14:1)  (cytosol)
   Genes: WP_092678189.1

33. Phosphatidylserine decarboxylase (n-C14:1)
   H+ + Phosphatidylserine (ditetradec-7-enoyl, n-C14:1) -> CO2 + Phosphatidylethanolamine (ditetradec-7-enoyl, n-C14:1)  (cytosol)
   Genes: WP_092671728.1

34. Acyl-(acyl carrier protein):phosphate acyltransferase (C16:0)
   H+ + Palmitoyl-ACP (n-C16:0ACP) + Phosphate -> Acyl carrier protein + Hexadecanoyl-phosphate (n-C16:0)  (cytosol)
   Genes: WP_028685983.1 and WP_092677763.1

35. Acyl-phosphate:glycerol-3-phosphate acyltransferase (C16:0)
   Glycerol 3-phosphate + Hexadecanoyl-phosphate (n-C16:0) -> 1-hexadecanoyl-sn-glycerol 3-phosphate + H+ + Phosphate  (cytosol)
   Genes: WP_092673049.1

36. 1-hexadecanoyl-sn-glycerol 3-phosphate O-acyltransferase (n-C16:0), EC 2.3.1.51
   1-hexadecanoyl-sn-glycerol 3-phosphate + Palmitoyl-ACP (n-C16:0ACP) -> Acyl carrier protein + 1,2-dihexadecanoyl-sn-glycerol 3-phosphate  (cytosol)
   Genes: WP_092673447.1

37. CDP-diacylglycerol synthetase (n-C16:0), EC 2.7.7.41
   CTP + H+ + 1,2-dihexadecanoyl-sn-glycerol 3-phosphate -> CDP-1,2-dihexadecanoylglycerol + Diphosphate  (cytosol)
   Genes: WP_092672326.1

38. CDP-Diacylglycerol pyrophostatase (n-C16:0), EC 3.6.1.26
   CDP-1,2-dihexadecanoylglycerol + H2O -> CMP + 2 H+ + 1,2-dihexadecanoyl-sn-glycerol 3-phosphate  (cytosol)
   Genes: WP_092677052.1

39. Phosphatidate phosphatase (n-C16:0), EC 3.1.3.4
   H2O + 1,2-dihexadecanoyl-sn-glycerol 3-phosphate -> 1,2-Diacyl-sn-glycerol (dihexadecanoyl, n-C16:0) + Phosphate  (cytosol)
   Genes: WP_092673505.1

40. Diacylglycerol kinase (n-C16:0), EC 2.7.1.107
   1,2-Diacyl-sn-glycerol (dihexadecanoyl, n-C16:0) + ATP -> ADP + H+ + 1,2-dihexadecanoyl-sn-glycerol 3-phosphate  (cytosol)
   Genes: WP_092678286.1

41. Phosphatidylglycerol synthase (n-C16:0), EC 2.7.8.5
   CDP-1,2-dihexadecanoylglycerol + Glycerol 3-phosphate -> CMP + H+ + Phosphatidylglycerophosphate (dihexadecanoyl, n-C16:0)  (cytosol)
   Genes: WP_092674764.1

42. Phosphatidylglycerol phosphate phosphatase (n-C16:0), EC 3.1.3.27
   H2O + Phosphatidylglycerophosphate (dihexadecanoyl, n-C16:0) -> Phosphatidylglycerol (dihexadecanoyl, n-C16:0) + Phosphate  (cytosol)
   Genes: WP_092673505.1

43. Phosphatidylserine syntase (n-C16:0), EC 2.7.8.8
   CDP-1,2-dihexadecanoylglycerol + L-Serine -> CMP + H+ + Phosphatidylserine (dihexadecanoyl, n-C16:0)  (cytosol)
   Genes: WP_092678189.1

44. Phosphatidylserine decarboxylase (n-C16:0), EC 4.1.1.65
   H+ + Phosphatidylserine (dihexadecanoyl, n-C16:0) -> CO2 + Phosphatidylethanolamine (dihexadecanoyl, n-C16:0)  (cytosol)
   Genes: WP_092671728.1

45. Acyl-(acyl carrier protein):phosphate acyltransferase (C16:1)
   H+ + Cis-hexadec-9-enoyl-[acyl-carrier protein] (n-C16:1) + Phosphate -> Acyl carrier protein + Hexadecanoyl-phosphate (n-C16:1)  (cytosol)
   Genes: WP_028685983.1 and WP_092677763.1

46. Acyl-phosphate:glycerol-3-phosphate acyltransferase (C16:1)
   Glycerol 3-phosphate + Hexadecanoyl-phosphate (n-C16:1) -> 1-hexadec-9-enoyl-sn-glycerol 3-phosphate + H+ + Phosphate  (cytosol)
   Genes: WP_092673049.1

47. 1-hexadec-7-enoyl-sn-glycerol 3-phosphate O-acyltransferase (n-C16:1), EC 2.3.1.51
   1-hexadec-9-enoyl-sn-glycerol 3-phosphate + Cis-hexadec-9-enoyl-[acyl-carrier protein] (n-C16:1) -> Acyl carrier protein + 1,2-dihexadec-9-enoyl-sn-glycerol 3-phosphate  (cytosol)
   Genes: WP_092673447.1

48. CDP-diacylglycerol synthetase (n-C16:1), EC 2.7.7.41
   CTP + H+ + 1,2-dihexadec-9-enoyl-sn-glycerol 3-phosphate -> CDP-1,2-dihexadec-9-enoylglycerol + Diphosphate  (cytosol)
   Genes: WP_092672326.1

49. CDP-Diacylglycerol pyrophostatase (n-C16:1), EC 3.6.1.26
   CDP-1,2-dihexadec-9-enoylglycerol + H2O -> CMP + 2 H+ + 1,2-dihexadec-9-enoyl-sn-glycerol 3-phosphate  (cytosol)
   Genes: WP_092677052.1

50. Phosphatidate phosphatase (n-C16:1)
   H2O + 1,2-dihexadec-9-enoyl-sn-glycerol 3-phosphate -> 1,2-Diacyl-sn-glycerol (dihexadec-9-enoyl, n-C16:1) + Phosphate  (cytosol)
   Genes: WP_092673505.1

51. Diacylglycerol kinase (n-C16:1)
   1,2-Diacyl-sn-glycerol (dihexadec-9-enoyl, n-C16:1) + ATP -> ADP + H+ + 1,2-dihexadec-9-enoyl-sn-glycerol 3-phosphate  (cytosol)
   Genes: WP_092678286.1

52. Phosphatidylglycerol synthase (n-C16:1), EC 2.7.8.5
   CDP-1,2-dihexadec-9-enoylglycerol + Glycerol 3-phosphate -> CMP + H+ + Phosphatidylglycerophosphate (dihexadec-9-enoyl, n-C16:1)  (cytosol)
   Genes: WP_092674764.1

53. Phosphatidylglycerol phosphate phosphatase (n-C16:1), EC 3.1.3.27
   H2O + Phosphatidylglycerophosphate (dihexadec-9-enoyl, n-C16:1) -> Phosphatidylglycerol (dihexadec-9-enoyl, n-C16:1) + Phosphate  (cytosol)
   Genes: WP_092673505.1

54. Phosphatidylserine syntase (n-C16:1), EC 2.7.8.8
   CDP-1,2-dihexadec-9-enoylglycerol + L-Serine -> CMP + H+ + Phosphatidylserine (dihexadec-9-enoyl, n-C16:1)  (cytosol)
   Genes: WP_092678189.1

55. Phosphatidylserine decarboxylase (n-C16:1), EC 4.1.1.65
   H+ + Phosphatidylserine (dihexadec-9-enoyl, n-C16:1) -> CO2 + Phosphatidylethanolamine (dihexadec-9enoyl, n-C16:1)  (cytosol)
   Genes: WP_092671728.1

56. Acyl-(acyl carrier protein):phosphate acyltransferase (C18:0)
   H+ + Octadecanoyl-ACP (n-C18:0ACP) + Phosphate -> Acyl carrier protein + Octadecanoyl-phosphate (n-C18:0)  (cytosol)
   Genes: WP_028685983.1 and WP_092677763.1

57. Acyl-phosphate:glycerol-3-phosphate acyltransferase (C18:0)
   Glycerol 3-phosphate + Octadecanoyl-phosphate (n-C18:0) -> 1-octadecanoyl-sn-glycerol 3-phosphate + H+ + Phosphate  (cytosol)
   Genes: WP_092673049.1

58. 1-octadecanoyl-sn-glycerol 3-phosphate O-acyltransferase (n-C18:0), EC 2.3.1.51
   1-octadecanoyl-sn-glycerol 3-phosphate + Octadecanoyl-ACP (n-C18:0ACP) -> Acyl carrier protein + 1,2-dioctadecanoyl-sn-glycerol 3-phosphate  (cytosol)
   Genes: WP_092673447.1

59. CDP-diacylglycerol synthetase (n-C18:0), EC 2.7.7.41
   CTP + H+ + 1,2-dioctadecanoyl-sn-glycerol 3-phosphate -> CDP-1,2-dioctadecanoylglycerol + Diphosphate  (cytosol)
   Genes: WP_092672326.1

60. CDP-Diacylglycerol pyrophostatase (n-C18:0), EC 3.6.1.26
   CDP-1,2-dioctadecanoylglycerol + H2O -> CMP + 2 H+ + 1,2-dioctadecanoyl-sn-glycerol 3-phosphate  (cytosol)
   Genes: WP_092677052.1

61. Phosphatidate phosphatase (n-C18:0)
   H2O + 1,2-dioctadecanoyl-sn-glycerol 3-phosphate -> 1,2-Diacyl-sn-glycerol (dioctadecanoyl, n-C18:0) + Phosphate  (cytosol)
   Genes: WP_092673505.1

62. Diacylglycerol kinase (n-C18:0)
   1,2-Diacyl-sn-glycerol (dioctadecanoyl, n-C18:0) + ATP -> ADP + H+ + 1,2-dioctadecanoyl-sn-glycerol 3-phosphate  (cytosol)
   Genes: WP_092678286.1

63. Phosphatidylglycerol synthase (n-C18:0), EC 2.7.8.5
   CDP-1,2-dioctadecanoylglycerol + Glycerol 3-phosphate -> CMP + H+ + Phosphatidylglycerophosphate (dioctadecanoyl, n-C18:0)  (cytosol)
   Genes: WP_092674764.1

64. Phosphatidylglycerol phosphate phosphatase (n-C18:0), EC 3.1.3.27
   H2O + Phosphatidylglycerophosphate (dioctadecanoyl, n-C18:0) -> Phosphatidylglycerol (dioctadecanoyl, n-C18:0) + Phosphate  (cytosol)
   Genes: WP_092673505.1

65. Phosphatidylserine syntase (n-C18:0), EC 2.7.8.8
   CDP-1,2-dioctadecanoylglycerol + L-Serine -> CMP + H+ + Phosphatidylserine (dioctadecanoyl, n-C18:0)  (cytosol)
   Genes: WP_092678189.1

66. Phosphatidylserine decarboxylase (n-C18:0), EC 4.1.1.65
   H+ + Phosphatidylserine (dioctadecanoyl, n-C18:0) -> CO2 + Phosphatidylethanolamine (dioctadecanoyl, n-C18:0)  (cytosol)
   Genes: WP_092671728.1

67. Acyl-(acyl carrier protein):phosphate acyltransferase (C18:1)
   H+ + Cis-octadec-11-enoyl-[acyl-carrier protein] (n-C18:1) + Phosphate -> Acyl carrier protein + Octadecanoyl-phosphate (n-C18:1)  (cytosol)
   Genes: WP_028685983.1 and WP_092677763.1

68. Acyl-phosphate:glycerol-3-phosphate acyltransferase (C18:1)
   Glycerol 3-phosphate + Octadecanoyl-phosphate (n-C18:1) -> 1-octadec-11-enoyl-sn-glycerol 3-phosphate + H+ + Phosphate  (cytosol)
   Genes: WP_092673049.1

69. 1-octadec-7-enoyl-sn-glycerol 3-phosphate O-acyltransferase (n-C18:1), EC 2.3.1.51
   1-octadec-11-enoyl-sn-glycerol 3-phosphate + Cis-octadec-11-enoyl-[acyl-carrier protein] (n-C18:1) -> Acyl carrier protein + 1,2-dioctadec-11-enoyl-sn-glycerol 3-phosphate  (cytosol)
   Genes: WP_092673447.1

70. CDP-diacylglycerol synthetase (n-C18:1), EC 2.7.7.41
   CTP + H+ + 1,2-dioctadec-11-enoyl-sn-glycerol 3-phosphate -> CDP-1,2-dioctadec-11-enoylglycerol + Diphosphate  (cytosol)
   Genes: WP_092672326.1

71. CDP-Diacylglycerol pyrophostatase (n-C18:1), EC 3.6.1.26
   CDP-1,2-dioctadec-11-enoylglycerol + H2O -> CMP + 2 H+ + 1,2-dioctadec-11-enoyl-sn-glycerol 3-phosphate  (cytosol)
   Genes: WP_092677052.1

72. Phosphatidate phosphatase (n-C18:1)
   H2O + 1,2-dioctadec-11-enoyl-sn-glycerol 3-phosphate -> 1,2-Diacyl-sn-glycerol (dioctadec-11-enoyl, n-C18:1) + Phosphate  (cytosol)
   Genes: WP_092673505.1

73. Diacylglycerol kinase (n-C18:1)
   1,2-Diacyl-sn-glycerol (dioctadec-11-enoyl, n-C18:1) + ATP -> ADP + H+ + 1,2-dioctadec-11-enoyl-sn-glycerol 3-phosphate  (cytosol)
   Genes: WP_092678286.1

74. Phosphatidylglycerol synthase (n-C18:1), EC 2.7.8.5
   CDP-1,2-dioctadec-11-enoylglycerol + Glycerol 3-phosphate -> CMP + H+ + Phosphatidylglycerophosphate (dioctadec-11-enoyl, n-C18:1)  (cytosol)
   Genes: WP_092674764.1

75. Phosphatidylglycerol phosphate phosphatase (n-C18:1), EC 3.1.3.27
   H2O + Phosphatidylglycerophosphate (dioctadec-11-enoyl, n-C18:1) -> Phosphatidylglycerol (dioctadec-11-enoyl, n-C18:1) + Phosphate  (cytosol)
   Genes: WP_092673505.1

76. Phosphatidylserine syntase (n-C18:1), EC 2.7.8.8
   CDP-1,2-dioctadec-11-enoylglycerol + L-Serine -> CMP + H+ + Phosphatidylserine (dioctadec-11-enoyl, n-C18:1)  (cytosol)
   Genes: WP_092678189.1

77. Phosphatidylserine decarboxylase (n-C18:1), EC 4.1.1.65
   H+ + Phosphatidylserine (dioctadec-11-enoyl, n-C18:1) -> CO2 + Phosphatidylethanolamine (dioctadec-11-enoyl, n-C18:1)  (cytosol)
   Genes: WP_092671728.1

78. Glycerol-3-phosphate dehydrogenase (NADP), EC 1.1.1.94
   Dihydroxyacetone phosphate + H+ + NADPH -> Glycerol 3-phosphate + NADP+  (cytosol)
   Genes: WP_092677306.1

79. Glycerol-3-phosphate acyltransferase (C12:0), EC 2.3.1.15
   Dodecanoyl-ACP (n-C12:0ACP) + Glycerol 3-phosphate -> 1-dodecanoyl-sn-glycerol 3-phosphate + Acyl carrier protein  (cytosol)
   Genes: WP_092678284.1 or (WP_028685983.1 and WP_092678284.1)

80. Glycerol-3-phosphate acyltransferase (C14:0), EC 2.3.1.15
   Glycerol 3-phosphate + Myristoyl-ACP (n-C14:0ACP) -> 1-tetradecanoyl-sn-glycerol 3-phosphate + Acyl carrier protein  (cytosol)
   Genes: WP_092678284.1 or (WP_028685983.1 and WP_092678284.1)

81. Glycerol-3-phosphate acyltransferase (C14:1), EC 2.3.1.15
   Glycerol 3-phosphate + Cis-tetradec-7-enoyl-[acyl-carrier protein] (n-C14:1) -> 1-tetradec-7-enoyl-sn-glycerol 3-phosphate + Acyl carrier protein  (cytosol)
   Genes: WP_092678284.1 or (WP_028685983.1 and WP_092678284.1)

82. Glycerol-3-phosphate acyltransferase (C16:0), EC 2.3.1.15
   Glycerol 3-phosphate + Palmitoyl-ACP (n-C16:0ACP) -> 1-hexadecanoyl-sn-glycerol 3-phosphate + Acyl carrier protein  (cytosol)
   Genes: WP_092678284.1 or (WP_028685983.1 and WP_092678284.1)

83. Glycerol-3-phosphate acyltransferase (C16:1), EC 2.3.1.15
   Glycerol 3-phosphate + Cis-hexadec-9-enoyl-[acyl-carrier protein] (n-C16:1) -> 1-hexadec-9-enoyl-sn-glycerol 3-phosphate + Acyl carrier protein  (cytosol)
   Genes: WP_092678284.1 or (WP_028685983.1 and WP_092678284.1)

84. Glycerol-3-phosphate acyltransferase (C18:0), EC 2.3.1.15
   Glycerol 3-phosphate + Octadecanoyl-ACP (n-C18:0ACP) -> 1-octadecanoyl-sn-glycerol 3-phosphate + Acyl carrier protein  (cytosol)
   Genes: WP_092678284.1 or (WP_028685983.1 and WP_092678284.1)

85. Glycerol-3-phosphate acyltransferase (C18:1), EC 2.3.1.15
   Glycerol 3-phosphate + Cis-octadec-11-enoyl-[acyl-carrier protein] (n-C18:1) -> 1-octadec-11-enoyl-sn-glycerol 3-phosphate + Acyl carrier protein  (cytosol)
   Genes: WP_092678284.1 or (WP_028685983.1 and WP_092678284.1)

86. Glycerophosphodiester phosphodiesterase (Glycerophosphocholine), EC 3.1.4.46
   Sn-Glycero-3-phosphocholine + H2O -> Choline + Glycerol 3-phosphate + H+  (periplasm)
   Genes: WP_092676717.1

87. Glycerophosphodiester phosphodiesterase (Glycerophosphoethanolamine), EC 3.1.4.46
   Sn-Glycero-3-phosphoethanolamine + H2O -> Ethanolamine + Glycerol 3-phosphate + H+  (periplasm)
   Genes: WP_092676717.1

88. Glycerophosphodiester phosphodiesterase (Glycerophosphoserine), EC 3.1.4.46
   Glycerophosphoserine + H2O -> Glycerol 3-phosphate + H+ + L-Serine  (periplasm)
   Genes: WP_092676717.1

Subsystem: Glycerophospholipid metabolism